L-arginine biosynthesis in Echidnella lutea

Class: Amino-acid biosynthesis. Proteins placed by automatic annotation (unreviewed entries).

Sub-pathway: carbamoyl phosphate from bicarbonate
Step 1 of 1: carbamoyl-phosphate synthase (glutamine-hydrolyzing) (EC 6.3.5.5). Genes: carA (SAMN05421640_2114, A0A239JCW4)
  hydrogencarbonate + L-glutamine + 2 ATP + H2O = carbamoyl phosphate + L-glutamate + 2 ADP + phosphate + 2 H(+) [RHEA:18633]
  L-glutamine + H2O = L-glutamate + NH4(+) [RHEA:15889]
